Organism: Asparagus officinalis
Source: MapMan bin assignment (PLAZA 5.0)

Genes assigned to this bin (2):
- evm.TU.AsparagusV1_08.2388.V1.1
- evm.TU.AsparagusV1_08.2390.V1.1

MapMan bin: Redox homeostasis > tocopherol biosynthesis > 4-hydroxyphenylpyruvate dioxygenase (HPPD)
Identifier: 10.6.2
Parent bin: Redox homeostasis > tocopherol biosynthesis
